EMBL GEMs Enterobacter kobei: Anaplerotic Reactions
Organism: Enterobacter kobei
8 reactions and 9 genes.
The model file names no subsystems; reactions are grouped by the subsystem or pathway that their identifiers have in BiGG, VMH, KEGG or MetaCyc, so a group may be only a fragment of its pathway.

1. Isocitrate lyase (ICL), EC 4.1.3.1
   Isocitrate → Glyoxylate + Succinate  (cytosol)
   Genes: WP_088220424.1

2. Malate synthase (MALS), EC 2.3.3.9
   Acetyl-CoA + Glyoxylate + H2O → CoA + H+ + L-Malate  (cytosol)
   Genes: WP_088220423.1

3. Malic enzyme (NAD) (ME1), EC 1.1.1.39
   L-Malate + NAD+ → CO2 + NADH + Pyruvate  (cytosol)
   Genes: WP_088218481.1

4. Malic enzyme (NADP) (ME2), EC 1.1.1.40
   L-Malate + NADP+ → CO2 + NADPH + Pyruvate  (cytosol)
   Genes: WP_088219351.1

5. Inorganic diphosphatase (PPA), EC 3.6.1.1
   H2O + Diphosphate → H+ + 2 Phosphate  (cytosol)
   Genes: WP_042388429.1 or WP_088219382.1 or WP_088221472.1

6. Inorganic triphosphatase (PPA2), EC 3.6.1.25
   H2O + Inorganic triphosphate → H+ + Phosphate + Diphosphate  (cytosol)
   Genes: WP_088219382.1 or WP_088221472.1

7. Phosphoenolpyruvate carboxylase (PPC), EC 4.1.1.31
   CO2 + H2O + Phosphoenolpyruvate → H+ + Oxaloacetate + Phosphate  (cytosol)
   Genes: WP_088222122.1

8. Phosphoenolpyruvate carboxykinase (PPCK), EC 4.1.1.49
   ATP + Oxaloacetate → ADP + CO2 + Phosphoenolpyruvate  (cytosol)
   Genes: WP_088220976.1

Genes: WP_088220424.1, WP_088220423.1, WP_088218481.1, WP_088219351.1, WP_042388429.1, WP_088219382.1, WP_088221472.1, WP_088222122.1, WP_088220976.1